4 hydroxyphenylacetate catabolism in Pseudomonas fulva 12 X
Subsystem of EMBL GEMs Pseudomonas fulva 12 X, a genome-scale metabolic model of Pseudomonas fulva 12 X. It holds 7 reactions and 6 genes.
The model file names no subsystems; reactions are grouped by the subsystem or pathway that their identifiers have in BiGG, VMH, KEGG or MetaCyc, so a group may be only a fragment of its pathway.

reaction | equation | compartment | EC | gene rule | PMID
4HOXPACMOF: 4 hydroxyphenylacetate 3 monooxygenase FADH2 | Flavin adenine dinucleotide reduced + O2 + 4-Hydroxyphenylacetate => Flavin adenine dinucleotide oxidized + H2O + 3-4-Dihydroxyphenylacetate | cytosol | 1.14.14.9 | - | -
DHPDO: 3 4 dihydroxyphenylacetate 2 3 dioxygenase | O2 + 3-4-Dihydroxyphenylacetate => H+ + 2-Hydroxy-5-carboxymethylmuconate-Semialdehyde | cytosol | 1.13.11.15 | - | -
CMCMSAD: 4 carboxy 2 hydroxymuconate 6 semialdehyde dehydrogenase | H2O + Nicotinamide adenine dinucleotide + 2-Hydroxy-5-carboxymethylmuconate-Semialdehyde => 2 H+ + Nicotinamide adenine dinucleotide - reduced + 5-Carboxymethyl-2-hydroxymuconate | cytosol | 1.2.1.60 | WP_013790213.1 | -
CMHMI: 5 carboxymethyl 2 hydroxymuconate delta isomerase | 5-Carboxymethyl-2-hydroxymuconate => 5-Carboxy-2-oxohept-3-enedioate | cytosol | 5.3.3.10 | - | -
OPTCCL: 5 carboxy 2 oxohept 3 enedioate decarboxylation | H+ + 5-Carboxy-2-oxohept-3-enedioate => CO2 + 2-Hydroxyhepta-2-4-dienedioate | cytosol | - | WP_013791150.1 or WP_013792843.1 | -
2HH24DDH: 2hh24dd hydratase | H2O + 2-Hydroxyhepta-2-4-dienedioate => 4-Hydroxy-2-ketopimelate | cytosol | - | WP_013789218.1 | -
4H2KPILY: 4h2kpi Lyase | 4-Hydroxy-2-ketopimelate => Pyruvate + Succinic semialdehyde | cytosol | 4.1.2.52 | WP_013789216.1 or WP_013790205.1 | -

Genes: WP_013789218.1, WP_013789216.1, WP_013790205.1, WP_013790213.1, WP_013791150.1, WP_013792843.1